Pathway: Styrene degradation - Lacinutrix sp. Bg11-31
KEGG pathway laci00643
Organism: Lacinutrix sp. Bg11-31 (Prokaryotes > Bacteria > Bacteroidota > Lacinutrix)
Genes are placed on KEGG's reference pathway by orthology. The organism may not use every step.
Class: Metabolism > Xenobiotics biodegradation and metabolism

[Reactions]
Homogentisate => 4-Maleylacetoacetate. Homogentisate + Oxygen <=> 4-Maleylacetoacetate (R02519, EC 1.13.11.5). Catalysed by homogentisate 1,2-dioxygenase: CW733_13720.
4-Fumarylacetoacetate => Fumarate + Acetoacetate. Acetoacetate + Fumarate <=> 4-Fumarylacetoacetate + H2O (R01364, EC 3.7.1.2). Catalysed by fumarylacetoacetase: fahA (CW733_06925).
Phenylacetonitrile => Phenylacetic acid. Phenylacetonitrile + 2 H2O <=> Phenylacetic acid + Ammonia (R07855, EC 3.5.5.1). Catalysed by nitrilase: CW733_10420.
